Organism: Tarenaya hassleriana
Source: PlantRegMap
Method: promoter motif matches that lie in conserved elements or pass the FunTFBS conservation filter

Targets with a functional binding site (FunTFBS) (162):
LOC104798382, LOC104798793, LOC104798855, LOC104799312, LOC104799336, LOC104799345, LOC104799516, LOC104799569, LOC104799575, LOC104799657, LOC104799872, LOC104799920, LOC104800094, LOC104800159, LOC104800244, LOC104800316, LOC104801070, LOC104801175, LOC104801178, LOC104801184, LOC104801186, LOC104801301, LOC104801345, LOC104801473, LOC104801599,
LOC104801969, LOC104801991, LOC104802003, LOC104802633, LOC104803063, LOC104803487, LOC104803640, LOC104803876, LOC104803945, LOC104804140, LOC104804168, LOC104804291, LOC104804309, LOC104804756, LOC104804815, LOC104805155, LOC104805179, LOC104805273, LOC104805282, LOC104805382, LOC104805426, LOC104805648, LOC104805667, LOC104805892, LOC104806538,
LOC104807102, LOC104807270, LOC104807510, LOC104807521, LOC104807578, LOC104807597, LOC104807653, LOC104807941, LOC104807942, LOC104808047, LOC104808607, LOC104808672, LOC104808761, LOC104808872, LOC104809613, LOC104809789, LOC104810025, LOC104810488, LOC104810498, LOC104810660, LOC104810725, LOC104810935, LOC104811004, LOC104811559, LOC104811562,
LOC104811718, LOC104811836, LOC104811902, LOC104811970, LOC104812230, LOC104812277, LOC104813033, LOC104813268, LOC104813586, LOC104813869, LOC104814276, LOC104814963, LOC104815437, LOC104815646, LOC104815678, LOC104815679, LOC104815943, LOC104816008, LOC104816085, LOC104816091, LOC104816197, LOC104816323, LOC104816333, LOC104816476, LOC104816762,
LOC104817252, LOC104817404, LOC104817444, LOC104817538, LOC104817586, LOC104817748, LOC104818076, LOC104818282, LOC104818318, LOC104818488, LOC104818911, LOC104819107, LOC104819138, LOC104819185, LOC104819194, LOC104819683, LOC104820752, LOC104820786, LOC104820849, LOC104821071, LOC104821075, LOC104821110, LOC104821226, LOC104821549, LOC104822385,
LOC104822441, LOC104822468, LOC104822607, LOC104822635, LOC104822647, LOC104822984, LOC104822986, LOC104823155, LOC104823318, LOC104823533, LOC104823915, LOC104823945, LOC104823949, LOC104823962, LOC104823976, LOC104824157, LOC104824771, LOC104824831, LOC104825100, LOC104825230, LOC104825309, LOC104825367, LOC104825419, LOC104825508, LOC104825951,
LOC104826053, LOC104826254, LOC104826279, LOC104826468, LOC104826469, LOC104826619, LOC104826758, LOC104826762, LOC104826869, LOC104827111, LOC104827331, TRNAQ-CUG

Targets with a motif in a conserved element (269):
LOC104804642, LOC104806531, LOC104807138, LOC104822774, LOC104801214, LOC104806289, LOC104808629, LOC104804896, LOC104826381, LOC104813421, LOC104822303, LOC104803996, LOC104802044, LOC104816337, LOC104819634, LOC104816415, LOC104803161, LOC104805534, LOC104816994, LOC104817557, LOC104814880, LOC104823066, LOC104814455, LOC104800353, LOC104806281,
LOC104814352, LOC104804112, LOC104819757, LOC104816426, LOC104807350, LOC104800379, LOC104805911, LOC104821919, LOC104814906, LOC104805614, LOC104804398, LOC104799127, LOC104824948, LOC104805510, LOC104813434, LOC104813579, LOC104822999, LOC104813420, LOC104800907, LOC104811744, LOC104826189, LOC104806583, LOC104809564, LOC104804537, LOC104805264,
LOC104809020, LOC104804928, LOC104818285, LOC104811521, LOC104817707, LOC104811932, LOC104809583, LOC104800906, LOC104802011, LOC104803633, LOC104821672, LOC104825665, LOC104814456, LOC104823974, LOC104798403, LOC104825711, LOC104800757, LOC104817435, LOC104805120, LOC104807174, LOC104823228, LOC104814930, LOC104816539, LOC104812464, LOC104806835,
LOC104804804, LOC104824621, LOC104827434, LOC104819307, LOC104807322, LOC104806776, LOC104799416, LOC104824451, LOC104823738, LOC104801538, LOC104824318, LOC104811899, LOC104802254, LOC104799042, LOC104824865, LOC104825108, LOC104823487, LOC104812311, LOC104808067, LOC104810751, LOC104820526, LOC104812564, LOC104825972, LOC104814394, LOC104813466,
LOC104813612, LOC104821858, LOC104802086, LOC104807781, LOC104825105, LOC104817812, LOC104823123, LOC104827758, LOC104822632, LOC104807591, LOC104818233, LOC104798543, LOC104815355, LOC104818643, LOC104799044, LOC104802104, LOC104826677, LOC104817717, LOC104822095, LOC104800378, LOC104799504, LOC104811489, LOC104820713, LOC104806045, LOC104810728,
LOC104822594, LOC104805700, LOC104818734, TRNAM-CAU, LOC104822493, LOC104803538, LOC104800752, LOC104820993, LOC104806062, LOC104823621, LOC104815767, LOC104800669, LOC104824841, LOC104827072, LOC104819811, LOC104825910, LOC104826438, LOC104800415, LOC104824965, LOC104807232, LOC104805769, LOC104812847, LOC104823975, LOC104802721, LOC104816508,
LOC104806911, LOC104806535, LOC104817988, LOC104810998, LOC104827335, LOC104800246, LOC104811945, LOC104807472, LOC104821702, LOC104821031, LOC104808288, LOC104821973, LOC104825257, LOC104817143, LOC104823674, LOC104815768, LOC104824228, LOC104812518, LOC104800972, LOC104807313, LOC104816855, LOC104817027, LOC104827260, LOC104808410, LOC104812974,
LOC104815365, LOC104825613, LOC104826191, LOC104810753, LOC104822226, LOC104807365, LOC104802305, LOC104826354, LOC104805199, LOC104807595, LOC104804377, LOC104816341, LOC104803328, LOC104804161, LOC104811953, LOC104814368, LOC104816159, LOC104814488, LOC104802498, LOC104822008, LOC104806909, LOC104822195, LOC104805124, LOC104811421, LOC104807036,
LOC104822597, LOC104823597, LOC104826982, LOC104815827, LOC104815877, LOC104815622, LOC104822557, LOC104814540, LOC104808732, LOC104808624, LOC104816856, LOC104823879, LOC104804339, LOC104809948, LOC104805612, LOC104806203, LOC104824008, LOC104800241, LOC104807771, LOC104812077, LOC104809349, LOC104817388, LOC104817190, LOC104822649, LOC104802754,
LOC104807483, LOC104818001, LOC104814118, LOC104807330, LOC104826648, LOC104813426, LOC104823561, LOC104813280, LOC104805004, LOC104820743, LOC104810861, LOC104807612, LOC104809348, LOC104826280, LOC104806758, LOC104811688, LOC104814548, LOC104816729, LOC104817661, LOC104806135, LOC104820423, LOC104809252, LOC104822688, LOC104798607, LOC104822378,
LOC104815900, LOC104817745, LOC104811649, LOC104804343, LOC104800221, LOC104798417, LOC104822430, LOC104813525, LOC104823880, LOC104826645, LOC104811075, LOC104810007, LOC104822241, LOC104803058, LOC104806756, LOC104809471, LOC104819705, LOC104817814, LOC104827662

Regulon: LOC104805551 targets
Product: transcription factor TCP1
